L-arginine biosynthesis in Marisediminitalea alba

Class: Amino-acid biosynthesis. Proteins placed by automatic annotation (unreviewed entries).

Sub-pathway: N(2)-acetyl-L-ornithine from L-glutamate
Step 1 of 4: amino-acid N-acetyltransferase (EC 2.3.1.1). Genes: argA (C6Y40_20235, A0A2S9V5T8)
  L-glutamate + acetyl-CoA = N-acetyl-L-glutamate + CoA + H(+) [RHEA:24292]
Step 2 of 4: acetylglutamate kinase (EC 2.7.2.8). Genes: argB (C6Y40_20215, A0A2S9V5U0)
  N-acetyl-L-glutamate + ATP = N-acetyl-L-glutamyl 5-phosphate + ADP [RHEA:14629]
Step 3 of 4: N-acetyl-gamma-glutamyl-phosphate reductase (EC 1.2.1.38). Genes: argC (C6Y40_20210, A0A2S9V5T1)
  N-acetyl-L-glutamate 5-semialdehyde + phosphate + NADP(+) = N-acetyl-L-glutamyl 5-phosphate + NADPH + H(+) [RHEA:21588]
Step 4 of 4: acetylornithine transaminase (EC 2.6.1.11). Genes: argD (C6Y40_20335, A0A2S9V5Y0)
  N(2)-acetyl-L-ornithine + 2-oxoglutarate = N-acetyl-L-glutamate 5-semialdehyde + L-glutamate [RHEA:18049]

Sub-pathway: carbamoyl phosphate from bicarbonate
Step 1 of 1: carbamoyl-phosphate synthase (glutamine-hydrolyzing) (EC 6.3.5.5). Genes: carA (C6Y40_09960, A0A2S9VB95)
  hydrogencarbonate + L-glutamine + 2 ATP + H2O = carbamoyl phosphate + L-glutamate + 2 ADP + phosphate + 2 H(+) [RHEA:18633]
  L-glutamine + H2O = L-glutamate + NH4(+) [RHEA:15889]
Step 1 of 1: carbamoyl-phosphate synthase (glutamine-hydrolyzing) (EC 6.3.5.5); carbamoyl-phosphate synthase (ammonia) (EC 6.3.4.16). Genes: carB (C6Y40_09965, A0A2S9VB68)
  hydrogencarbonate + L-glutamine + 2 ATP + H2O = carbamoyl phosphate + L-glutamate + 2 ADP + phosphate + 2 H(+) [RHEA:18633]
  hydrogencarbonate + NH4(+) + 2 ATP = carbamoyl phosphate + 2 ADP + phosphate + 2 H(+) [RHEA:18029]

Sub-pathway: L-arginine from L-ornithine and carbamoyl phosphate
Step 2 of 3: argininosuccinate synthase (EC 6.3.4.5). Genes: argG (C6Y40_20225, A0A2S9V5T6)
  L-citrulline + L-aspartate + ATP = 2-(N(omega)-L-arginino)succinate + AMP + diphosphate + H(+) [RHEA:10932]
Step 3 of 3: argininosuccinate lyase (EC 4.3.2.1); amino-acid N-acetyltransferase (EC 2.3.1.1). Genes: argH (C6Y40_20230, A0A2S9V5V8)
  2-(N(omega)-L-arginino)succinate = fumarate + L-arginine [RHEA:24020]
  L-glutamate + acetyl-CoA = N-acetyl-L-glutamate + CoA + H(+) [RHEA:24292]

Not placed at a step:
Other members. Genes: argR (C6Y40_05995, A0A2S9VDJ6)
